H4C1: predicted functional interactions
Reactome functional interaction network. Organism: Homo sapiens.

- H4C1 has a predicted functional interaction (classifier score) with ARID4A (0.89), ASF1A (0.92), ASF1B (0.92), BAP1 (0.91), CABIN1 (0.89), CHAF1A (0.94), CHAF1B (0.92), CHD2 (0.89), CHRAC1 (0.89), CXXC1 (0.89), ENY2 (0.89), EPC2 (0.89), H1-0 (0.89), H1-1 (0.92), H1-10 (0.92), H1-2 (0.92), H1-4 (0.94), H1-5 (0.92), H1-6 (0.92), H2AC14 (0.90), H2AC20 (0.89), H2AC25 (0.91), H2AC4 (0.96), H2AC7 (0.89), H2AZ1 (0.92), H2AZ2 (0.96), H2BC11 (0.92), H2BC13 (0.96), H2BC14 (0.96), H2BC15 (0.92), H2BC17 (0.92), H2BC18 (0.91), H2BC21 (0.92), H2BC3 (0.96), H2BC9 (0.92), HLTF (0.89), HMGB1 (0.89), HMGB2 (0.89), HNRNPU (0.88), HSPA5 (0.90), ING1 (0.89), ING2 (0.89), ING4 (0.89), ING5 (0.89), MACROH2A1 (0.89), MACROH2A2 (0.89), MCM2 (0.89), NAP1L1 (0.92), NAP1L4 (0.92), NSD1 (0.89), PBRM1 (0.93), PCNA (0.89), POLE3 (0.89), RNF20 (0.89), RNF40 (0.89), RPL13 (0.90), RPS14 (0.90), RPS18 (0.90), SRCAP (0.89), SSRP1 (0.92), SUPT16H (0.92), TOP2A (0.93), UBN1 (0.89), UBN2 (0.89), ZNHIT1 (0.89).